A KEGG organism pathway
Organism: Bicyclus anynana (squinting bush brown) (Eukaryotes > Animals > Insects > Lepidoptera)
Projected from a reference pathway through KEGG orthologs, so not all of it need apply to this organism.

Genes
  Sptr (112056263): sepiapterin reductase isoform X1 [K00072; EC 1.1.1.153]
  Dhpr (112055399): dihydropteridine reductase [K00357; EC 1.5.1.34]
  ple (112049720): tyrosine 3-monooxygenase [K00501; EC 1.14.16.2]
  Pi3K92E (112054112): phosphatidylinositol 4,5-bisphosphate 3-kinase catalytic subunit delta isoform [K00922; EC 2.7.1.153]
  112047064: lipase 3-like [K01052; EC 3.1.1.13]
  112049075: lipase 1 [K01052; EC 3.1.1.13]
  112052007: lipase 1-like [K01052; EC 3.1.1.13]
  112053289: lipase 1-like [K01052; EC 3.1.1.13]
  112055325: lipase 3-like [K01052; EC 3.1.1.13]
  112056783: lipase 3 [K01052; EC 3.1.1.13]
  112056810: lipase 1-like [K01052; EC 3.1.1.13]
  Pu (112056403): GTP cyclohydrolase 1 isoform X2 [K01495; EC 3.5.4.16]
  112051114: aromatic-L-amino-acid decarboxylase [K01593; EC 4.1.1.28, 4.1.1.105]
  purple (112053821): 6-pyruvoyl tetrahydrobiopterin synthase [K01737; EC 4.2.3.12, 4.1.2.50]
  Pi3K21B (112044673): phosphatidylinositol 3-kinase regulatory subunit gamma [K02649]
  sgg (112053924): glycogen synthase kinase-3 beta isoform X1 [K03083; EC 2.7.11.26]
  112045034: heat shock protein 68-like [K03283]
  112045715: heat shock protein 68-like [K03283]
  112047994: heat shock protein 68 [K03283]
  112050631: heat shock protein 68-like [K03283]
  112051390: heat shock protein 68 [K03283]
  112051623: heat shock protein 68-like [K03283]
  Hsc70-4 (112052645): heat shock 70 kDa protein cognate 4 [K03283]
  112053842: heat shock protein 68-like isoform X1 [K03283]
  128198722: heat shock protein 68-like [K03283]
  Hsp83 (112051388): heat shock protein 83 [K04079]
  112052045: octopamine receptor 1-like [K04135]
  112054763: dopamine D2-like receptor [K04145]
  NGR-A33 (112042932): tachykinin-like peptides receptor 86C isoform X1 [K04224]
  NGR-A24 (112043479): tachykinin-like peptides receptor 99D isoform X2 [K04224]
  NGR-A32 (112050630): tachykinin-like peptides receptor 86C isoform X1 [K04224]
  Lgr1 (112057894): lutropin-choriogonadotropic hormone receptor isoform X1 [K04249]
  NGR-A29 (112049308): adipokinetic hormone/corazonin-related peptide receptor variant I-like [K04280]
  Dsor1 (112055733): dual specificity mitogen-activated protein kinase kinase dSOR1 [K04368; EC 2.7.12.2]
  rl (112043463): mitogen-activated protein kinase ERK-A [K04371; EC 2.7.11.24]
  crc (112051663): activating transcription factor of chaperone [K04374]
  hop (112046715): tyrosine-protein kinase hopscotch [K04447; EC 2.7.10.2]
  Jra (112047037): transcription factor Jun [K04448]
  Akt (112051766): RAC serine/threonine-protein kinase [K04456; EC 2.7.11.1]
  nej (112047417): histone lysine acetyltransferase CREBBP isoform X1 [K04498; EC 2.3.1.48]
  Med (112046636): mothers against decapentaplegic homolog 4 isoform X1 [K04501]
  Galphao (112053280): guanine nucleotide-binding protein G(o) subunit alpha isoform X1 [K04534]
  Gbeta13F (112051399): guanine nucleotide-binding protein G(I)/G(S)/G(T) subunit beta-1 [K04536]
  Gbeta5 (112044826): guanine nucleotide-binding protein subunit beta-5 [K04539]
  Ggamma30A (112054188): guanine nucleotide-binding protein subunit gamma-e [K04547]
  Dh44-R2 (112045148): diuretic hormone receptor isoform X1 [K04578]
  Galphas (112057121): guanine nucleotide-binding protein G(s) subunit alpha [K04632]
  Galphaq (112055893): G protein alpha q subunit isoform X1 [K04634]
  sax (112056596): activin receptor type-1 isoform X1 [K04675; EC 2.7.11.30]
  SOCS2-12 (112055340): suppressor of cytokine signaling 2 isoform X1 [K04695]
  112055019: muscle calcium channel subunit alpha-1 isoform X1 [K04851]
  Ca-alpha1T (112050504): voltage-dependent T-type calcium channel subunit alpha-1G [K04854]
  slo (112043486): calcium-activated potassium channel slowpoke isoform X8 [K04936]
  trp (112055305): transient receptor potential protein [K04967]
  112049048: putative molluscan insulin-related peptide(s) receptor isoform X1 [K05087; EC 2.7.10.1]
  112054503: gamma-aminobutyric acid receptor alpha-like isoform X1 [K05175]
  112048660: gamma-aminobutyric acid receptor subunit beta [K05181]
  Lcch3 (112054504): gamma-aminobutyric acid receptor subunit beta-like isoform X1 [K05181]
  128199715: gamma-aminobutyric acid receptor subunit beta-like isoform X1 [K05181]
  112049389: glutamate receptor 1-like [K05199]
  Nmdar1 (112047378): glutamate [NMDA] receptor subunit 1 [K05208]
  Nmdar2 (112044970): glutamate receptor ionotropic, NMDA 2B [K05210]
  112043698: uncharacterized protein LOC112043698 isoform X1 [K05213]
  norpA (112048379): 1-phosphatidylinositol 4,5-bisphosphate phosphodiesterase [K05858; EC 3.1.4.11]
  Plc21C (112048991): 1-phosphatidylinositol 4,5-bisphosphate phosphodiesterase classes I and II [K05858; EC 3.1.4.11]
  CrebB (112052434): cyclic AMP response element-binding protein [K05870]
  HDAC1 (112047440): histone deacetylase HDAC1 [K06067; EC 3.5.1.98]
  Hsl (112051309): hormone-sensitive lipase [K07188; EC 3.1.1.79]
  SREBP (112056120): sterol regulatory element-binding protein 1 [K07197]
  mTor (112052294): serine/threonine-protein kinase mTOR [K07203; EC 2.7.11.1]
  TOR1 (112052296): serine/threonine-protein kinase Tor [K07203; EC 2.7.11.1]
  112043213: tubulin beta chain-like [K07375]
  112048782: tubulin beta chain isoform X1 [K07375]
  112050385: tubulin beta chain [K07375]
  112053961: tubulin beta-1 chain [K07375]
  Tub2 (112053962): tubulin beta-1 chain [K07375]
  112053964: tubulin beta-1 chain-like [K07375]
  112054397: tubulin beta chain isoform X1 [K07375]
  112054697: tubulin beta chain [K07375]
  112054700: tubulin beta chain-like [K07375]
  112056595: tubulin beta chain isoform X1 [K07375]
  rut (112053190): Ca(2+)/calmodulin-responsive adenylate cyclase isoform X2 [K08041; EC 4.6.1.1]
  112043432: adenylate cyclase type 2-like isoform X1 [K08042; EC 4.6.1.1]
  Ac3 (112058553): adenylate cyclase type 3 [K08043; EC 4.6.1.1]
  112058332: adenylyl cyclase 78C [K08048; EC 4.6.1.1]
  Ac13E (112054500): adenylate cyclase type 9 [K08049; EC 4.6.1.1]
  kar (112043097): monocarboxylate transporter 10 [K08187]
  Hr38 (112044883): probable nuclear hormone receptor HR38 [K08558]
  CrebA (112053617): cyclic AMP response element-binding protein [K09048]
  112049848: transcription factor GATA-4-like [K09183]
  112054758: thyroid transcription factor 1-like [K09342]
  Lim3 (112044899): LIM/homeobox protein Lhx3 isoform X1 [K09374]
  cycD (112052468): G1/S-specific cyclin-D2 [K10151]
  Stat92E (112051221): signal transducer and activator of transcription 5B isoform X1 [K11224]
  112051479: estradiol 17-beta-dehydrogenase 8 [K13370; EC 1.1.1.62, 1.1.1.239]
  Duox (112051693): dual oxidase [K13411; EC 1.6.3.1, 1.11.1.-]
  112043513: activin receptor type-2A [K13596; EC 2.7.11.30]
  112045532: bombyxin A-3 homolog [K13769]
  MED1 (112052076): mediator of RNA polymerase II transcription subunit 1 [K15144]
  MED14 (112043265): mediator of RNA polymerase II transcription subunit 14 [K15156]
  chico (112053097): insulin receptor substrate 1-B [K16172]
  112045402: insulin-like growth factor-binding protein complex acid labile subunit [K17256]
  grn (112058203): GATA-binding factor [K17894]
  Smox (112045951): mothers against decapentaplegic homolog 3 isoform X1 [K23605]

The pathway described above: map04900 - Bicyclus anynana (squinting bush brown)
KEGG pathway bany04900
